A KEGG organism pathway
Organism: Leptospira mgodei (Prokaryotes > Bacteria > Spirochaetota > Leptospira)
Projected from a reference pathway through KEGG orthologs, so not all of it need apply to this organism.
Only part of this genome's gene assignments is listed here.

[Genes]
- ligA (AB3N62_01035): DNA ligase (NAD+) [K01972; EC 6.5.1.2]
- polA (AB3N62_03165): DNA polymerase I [K02335; EC 2.7.7.7]
- AB3N62_08485: ATP-dependent helicase [K03657; EC 5.6.2.4]
- uvrA (AB3N62_08990): excinuclease ABC subunit A [K03701]
- uvrB (AB3N62_04025): excinuclease ABC subunit B [K03702]
- uvrC (AB3N62_10315): excinuclease ABC subunit C [K03703]
- mfd (AB3N62_08920): transcription-repair coupling factor (superfamily II helicase) [K03723; EC 5.6.2.4]
- AB3N62_12940: DNA repair helicase XPB [K10843; EC 5.6.2.4]

This pathway is Nucleotide excision repair - Leptospira mgodei.
KEGG pathway lmgo03420
Class: Genetic Information Processing > Replication and repair
